Organism: Rattus norvegicus (translated from human by orthology)
Evidence: text mining, prediction, high-throughput screens or automatic expansion of pathway diagrams; not curated as such by hand

Text-mined or predicted regulation:
Transcription factors without a cited paper, each regulates transcription of [this gene product]: A0A8I5ZMQ8, A6IHU9, Egr1, Esr1, Foxa1, Gata3, Hnf4a, Mitf, Tal1, Tfap2c [PAZAR, DoRothEA confidence D]; Hnf4g, Zhx2 [ReMap, DoRothEA confidence D]

Target: Ano7
Identifier: Q6IFT6
Protein name: Anoctamin-7